L-tryptophan biosynthesis in Flavobacterium fryxellicola

Class: Amino-acid biosynthesis. Proteins placed by automatic annotation (unreviewed entries).

Sub-pathway: L-tryptophan from chorismate
Step 2 of 5: anthranilate phosphoribosyltransferase (EC 2.4.2.18). Genes: trpD (FBFR_11555, A0A162P366)
  N-(5-phospho-beta-D-ribosyl)anthranilate + diphosphate = 5-phospho-alpha-D-ribose 1-diphosphate + anthranilate [RHEA:11768]
Step 3 of 5: phosphoribosylanthranilate isomerase (EC 5.3.1.24). Genes: trpF (FBFR_11565, A0A167WG32)
  N-(5-phospho-beta-D-ribosyl)anthranilate = 1-(2-carboxyphenylamino)-1-deoxy-D-ribulose 5-phosphate [RHEA:21540]
Step 4 of 5: indole-3-glycerol-phosphate synthase (EC 4.1.1.48). Genes: trpC (FBFR_11560, A0A167WAG7)
  1-(2-carboxyphenylamino)-1-deoxy-D-ribulose 5-phosphate + H(+) = (1S,2R)-1-C-(indol-3-yl)glycerol 3-phosphate + CO2 + H2O [RHEA:23476]
Step 5 of 5: tryptophan synthase (EC 4.2.1.20). Genes: trpB (FBFR_11570, A0A167WAI0), trpA (FBFR_11580, A0A167WAL2)
  (1S,2R)-1-C-(indol-3-yl)glycerol 3-phosphate + L-serine = D-glyceraldehyde 3-phosphate + L-tryptophan + H2O [RHEA:10532]
